Peptidoglycan biosynthesis in Aestuariirhabdus litorea

Class: Cell wall biogenesis. Proteins placed by automatic annotation (unreviewed entries).

Member: D-alanine--D-alanine ligase (EC 6.3.2.4). Genes: ddl (D0544_09875, A0A3P3VT71)
  2 D-alanine + ATP = D-alanyl-D-alanine + ADP + phosphate + H(+) [RHEA:11224]
Member: UDP-N-acetylmuramate dehydrogenase (EC 1.3.1.98). Genes: murB (D0544_06185, A0A3P3VQU2)
  UDP-N-acetyl-alpha-D-muramate + NADP(+) = UDP-N-acetyl-3-O-(1-carboxyvinyl)-alpha-D-glucosamine + NADPH + H(+) [RHEA:12248]
Member: UDP-N-acetylmuramoyl-L-alanine--D-glutamate ligase (EC 6.3.2.9). Genes: murD (D0544_09895, A0A3P3VUP3)
  UDP-N-acetyl-alpha-D-muramoyl-L-alanine + D-glutamate + ATP = UDP-N-acetyl-alpha-D-muramoyl-L-alanyl-D-glutamate + ADP + phosphate + H(+) [RHEA:16429]
Member: UDP-N-acetylglucosamine 1-carboxyvinyltransferase (EC 2.5.1.7). Genes: murA (D0544_01005, A0A3P3VLU0)
  phosphoenolpyruvate + UDP-N-acetyl-alpha-D-glucosamine = UDP-N-acetyl-3-O-(1-carboxyvinyl)-alpha-D-glucosamine + phosphate [RHEA:18681]
Member: UDP-N-acetylmuramate--L-alanine ligase (EC 6.3.2.8). Genes: murC (D0544_09880, A0A3P3VU59)
  UDP-N-acetyl-alpha-D-muramate + L-alanine + ATP = UDP-N-acetyl-alpha-D-muramoyl-L-alanine + ADP + phosphate + H(+) [RHEA:23372]
Member: UDP-N-acetylmuramoyl-L-alanyl-D-glutamate--2,6-diaminopimelate ligase (EC 6.3.2.13). Genes: murE (D0544_09910, A0A3P3VV93)
  UDP-N-acetyl-alpha-D-muramoyl-L-alanyl-D-glutamate + meso-2,6-diaminopimelate + ATP = UDP-N-acetyl-alpha-D-muramoyl-L-alanyl-gamma-D-glutamyl-meso-2,6-diaminopimelate + ADP + phosphate + H(+) [RHEA:23676]
Member: peptidoglycan glycosyltransferase (EC 2.4.99.28). Genes: mrcB (D0544_10145, A0A3P3VHN0), D0544_15045 (A0A3P3VK93), rodA (D0544_00110, A0A3P3VMK0), ftsW (D0544_09890, A0A3P3VRI6)
  [GlcNAc-(1->4)-Mur2Ac(oyl-L-Ala-gamma-D-Glu-L-Lys-D-Ala-D-Ala)](n)-di-trans,octa-cis-undecaprenyl diphosphate + beta-D-GlcNAc-(1->4)-Mur2Ac(oyl-L-Ala-gamma-D-Glu-L-Lys-D-Ala-D-Ala)-di-trans,octa-cis-undecaprenyl diphosphate = [GlcNAc-(1->4)-Mur2Ac(oyl-L-Ala-gamma-D-Glu-L-Lys-D-Ala-D-Ala)](n+1)-di-trans,octa-cis-undecaprenyl diphosphate + di-trans,octa-cis-undecaprenyl diphosphate + H(+) [RHEA:23708]
Member: UDP-N-acetylmuramoyl-tripeptide--D-alanyl-D-alanine ligase (EC 6.3.2.10). Genes: murF (D0544_09905, A0A3P3VTQ3)
  D-alanyl-D-alanine + UDP-N-acetyl-alpha-D-muramoyl-L-alanyl-gamma-D-glutamyl-meso-2,6-diaminopimelate + ATP = UDP-N-acetyl-alpha-D-muramoyl-L-alanyl-gamma-D-glutamyl-meso-2,6-diaminopimeloyl-D-alanyl-D-alanine + ADP + phosphate + H(+) [RHEA:28374]
Member: phospho-N-acetylmuramoyl-pentapeptide-transferase (EC 2.7.8.13). Genes: mraY (D0544_09900, A0A3P3VSQ4)
  UDP-N-acetyl-alpha-D-muramoyl-L-alanyl-gamma-D-glutamyl-meso-2,6-diaminopimeloyl-D-alanyl-D-alanine + di-trans,octa-cis-undecaprenyl phosphate = di-trans,octa-cis-undecaprenyl diphospho-N-acetyl-alpha-D-muramoyl-L-alanyl-D-glutamyl-meso-2,6-diaminopimeloyl-D-alanyl-D-alanine + UMP [RHEA:28386]
Member: undecaprenyldiphospho-muramoylpentapeptide beta-N-acetylglucosaminyltransferase (EC 2.4.1.227). Genes: murG (D0544_09885, A0A3P3VSB8)
  di-trans,octa-cis-undecaprenyl diphospho-N-acetyl-alpha-D-muramoyl-L-alanyl-D-glutamyl-meso-2,6-diaminopimeloyl-D-alanyl-D-alanine + UDP-N-acetyl-alpha-D-glucosamine = di-trans,octa-cis-undecaprenyl diphospho-[N-acetyl-alpha-D-glucosaminyl-(1->4)]-N-acetyl-alpha-D-muramoyl-L-alanyl-D-glutamyl-meso-2,6-diaminopimeloyl-D-alanyl-D-alanine + UDP + H(+) [RHEA:31227]
Other members. Genes: D0544_00125 (A0A3P3VLR8), D0544_06040 (A0A3P3VPG6), mrdA (D0544_00105, A0A3P3VPI3), murJ (D0544_15575, A0A3P3VRV3), ftsI (D0544_09915, A0A3P3VVP4)
